Organism: Oryza sativa Japonica Group
Source: MapMan bin assignment (MapMan store resource 541)

Genes assigned to this bin (1):
- LOC112938316 (uncharacterized LOC112938316)

MapMan bin: RNA processing > mRNA silencing > miRNA pathway > miRNA biogenesis > HYL1-interacting scaffold factor (CARP9)
Identifier: 16.5.2.1.6
Parent bin: RNA processing > mRNA silencing > miRNA pathway > miRNA biogenesis
